Glycine, serine and threonine metabolism in Erysipelatoclostridium sp2 (metagenomic species pangenome msp_0623)
Subsystem of Gut microbiome atlas model msp_0623, a genome-scale metabolic model of Erysipelatoclostridium sp2 (metagenomic species pangenome msp_0623). It holds 19 reactions.
The model file names no subsystems; reactions are grouped by the subsystem or pathway that their identifiers have in BiGG, VMH, KEGG or MetaCyc, so a group may be only a fragment of its pathway.

reaction | equation | compartment | EC | gene rule | PMID
ATP:L-aspartate 4-phosphotransferase | ATP + L-Aspartate + H+ <-> ADP + 4-Phospho-L-aspartate | cytosol | 2.7.2.4 | - | -
L-Aspartate-4-semialdehyde:NADP+ oxidoreductase (phosphorylating) | NADP + Phosphate + L-Aspartate4-semialdehyde <-> NADPH + 4-Phospho-L-aspartate | cytosol | 1.2.1.11 | - | -
L-Cystathionine Lysteine-lyase (deaminating) | H2O + Cystathionine <-> NH3 + L-Cysteine + 2-Oxobutyrate | cytosol | 4.4.1.1 | - | -
L-Threonine:NAD+ oxidoreductase | NADH + H+ + L-2-Amino-acetoacetate -> NAD + L-Threonine | cytosol | 1.1.1.103 | - | -
L-threonine ammonia-lyase | L-Threonine -> NH3 + 2-Oxobutyrate | cytosol | 4.3.1.19 | - | -
3-Phospho-D-glycerate:NAD+ 2-oxidoreductase | NADH + H+ + 3-Phosphonooxypyruvate -> NAD + 3-Phosphoglycerate | cytosol | 1.1.1.95 | - | -
ATP:L-homoserine O-phosphotransferase | ATP + L-Homoserine -> ADP + O-Phospho-L-homoserine | cytosol | 2.7.1.39 | - | -
O-Phospho-L-homoserine phospho-lyase (adding water) | H2O + O-Phospho-L-homoserine -> Phosphate + H+ + L-Threonine | cytosol | 4.2.3.1, 4.2.99.2 | - | -
L-Allothreonine acetaldehyde-lyase | L-Allothreonine -> Glycine + Acetaldehyde | cytosol | 4.1.2.5 | - | -
Glycine:2-oxoglutarate aminotransferase | 2-Oxoglutarate + Glycine <-> L-Glutamate + Glyoxalate | cytosol | 2.6.1.4 | - | -
L-2,4-diaminobutyrate:2-oxoglutarate 4-aminotransferase | L-Glutamate + L-Aspartate4-semialdehyde <-> 2-Oxoglutarate + L-2,4-Diaminobutyrate | cytosol | 2.6.1.76 | - | -
L-2,4-diaminobutanoate carboxy-lyase | H+ + L-2,4-Diaminobutyrate -> CO2 + 1,3-Propanediamine | cytosol | 4.1.1.86 | - | -
L-Serine:glyoxylate aminotransferase | Glyoxalate + L-Serine <-> Glycine + Hydroxypyruvate | cytosol | 2.6.1.45 | - | -
L-Threonine acetaldehyde-lyase | Glycine + Acetaldehyde -> L-Threonine | cytosol | 4.1.2.5 | - | -
5,10-Methylenetetrahydrofolate:glycine hydroxymethyltransferase | H2O + Glycine + 5-10-Methylenetetrahydrofolate <-> L-Serine + Tetrahydrofolate | cytosol | 2.1.2.1 | - | -
L-serine ammonia-lyase | L-Serine -> NH3 + Pyruvate | cytosol | 4.2.1.13, 4.3.1.15, 4.3.1.17, 4.3.1.19 | - | -
L-Serine:pyruvate aminotransferase | Pyruvate + L-Serine <-> L-Alanine + Hydroxypyruvate | cytosol | 2.6.1.51 | - | -
L-Serine hydro-lyase (adding indoleglycerol-phosphate) | L-Serine + Indoleglycerol phosphate -> H2O + L-Tryptophan + Glyceraldehyde3-phosphate | cytosol | 4.2.1.20 | - | -
CDPdiacylglycerol:L-serine 3-O-phosphatidyltransferase | L-Serine + CDP-diacylglycerol -> CMP + H+ + ps_BS | cytosol | 2.7.8.8 | - | -